Iron-sulfur cluster biosynthesis in Methanobrevibacter millerae

Class: Cofactor biosynthesis. Proteins placed by automatic annotation (unreviewed entries).

Member: cysteine desulfurase (EC 2.8.1.7). Genes: nifS (sm9_0798, A0A0U3EJ45), iscS (SAMN02910315_00417, A0A1G5V8N7)
  (sulfur carrier)-H + L-cysteine = (sulfur carrier)-SH + L-alanine [RHEA:43892]
